C5-Branched dibasic acid metabolism - Chitinophaga caseinilytica KACC 19118
KEGG pathway cnca00660
Organism: Chitinophaga caseinilytica KACC 19118
Genes are placed on KEGG's reference pathway by orthology. The organism may not use every step.
Only part of this genome's gene assignments is listed here.
Class: Metabolism > Carbohydrate metabolism

Reactions
Itaconate <=> Itaconyl-CoA. ATP + Itaconate + CoA <=> ADP + Orthophosphate + Itaconyl-CoA (R02404, EC 6.2.1.5). Catalysed by succinyl-CoA synthetase alpha subunit: sucD (WJU22_07730).
